Organism: Mycetomoellerius zeteki. Proteins placed by automatic annotation (unreviewed entries).

Sub-pathway: XMP from IMP
Step 1 of 1: IMP dehydrogenase (EC 1.1.1.205). Genes: ALC60_11427 (A0A151WNV8)
  IMP + NAD(+) + H2O = XMP + NADH + H(+) [RHEA:11708]

Pathway: XMP biosynthesis via de novo pathway (purine metabolism) in Mycetomoellerius zeteki.
